DUMP biosynthesis in Inmirania thermothiophila

Class: Pyrimidine metabolism. Proteins placed by automatic annotation (unreviewed entries).

Sub-pathway: dUMP from dCTP (dUTP route)
Step 1 of 2: dCTP deaminase (EC 3.5.4.13). Genes: dcd (EDC57_0976, A0A3N1Y8B6)
  dCTP + H2O + H(+) = dUTP + NH4(+) [RHEA:22680]
Step 2 of 2: dUTP diphosphatase (EC 3.6.1.23). Genes: dut (EDC57_0375, A0A3N1YAR4)
  dUTP + H2O = dUMP + diphosphate + H(+) [RHEA:10248]
